# Lipid metabolism > glycerolipid biosynthesis > phosphatidylcholine

Organism: Cardamine hirsuta
Source: MapMan bin assignment (PLAZA 5.0)

Lipid metabolism > glycerolipid biosynthesis > phosphatidylcholine > phospho-base N-methyltransferase (3):
CARHR038200, CARHR066620, CARHR093310

Lipid metabolism > glycerolipid biosynthesis > phosphatidylcholine > phosphotidyl-base N-methyltransferase (1):
CARHR073610

Lipid metabolism > glycerolipid biosynthesis > phosphatidylcholine > CTP:phosphorylcholine cytidylyltransferase (2):
- CARHR126050
- CARHR221870

Lipid metabolism > glycerolipid biosynthesis > phosphatidylcholine > aminoalcohol phosphotransferase (2):
- CARHR146560
- CARHR013880

Lipid metabolism > glycerolipid biosynthesis > phosphatidylcholine > choline homeostasis (8):
CARHR018320, CARHR065980, CARHR018310, CARHR237360, CARHR291090, CARHR260780, CARHR033540, CARHR067580

Lipid metabolism > glycerolipid biosynthesis > phosphatidylcholine > acyl-CoA:lysophosphatidylcholine acyltransferase (2):
- CARHR012930
- CARHR048570

Lipid metabolism > glycerolipid biosynthesis > phosphatidylcholine > phosphatidylcholine:diacylglycerol cholinephosphotransferase (PDCT) (2):
CARHR090910 CARHR090920

Identifier: 5.2.5
Parent bin: Lipid metabolism > glycerolipid biosynthesis
Child terms with annotated genes: Lipid metabolism > glycerolipid biosynthesis > phosphatidylcholine > phospho-base N-methyltransferase (3); Lipid metabolism > glycerolipid biosynthesis > phosphatidylcholine > phosphotidyl-base N-methyltransferase (1); Lipid metabolism > glycerolipid biosynthesis > phosphatidylcholine > CTP:phosphorylcholine cytidylyltransferase (2); Lipid metabolism > glycerolipid biosynthesis > phosphatidylcholine > aminoalcohol phosphotransferase (2); Lipid metabolism > glycerolipid biosynthesis > phosphatidylcholine > choline homeostasis (8); Lipid metabolism > glycerolipid biosynthesis > phosphatidylcholine > acyl-CoA:lysophosphatidylcholine acyltransferase (2); Lipid metabolism > glycerolipid biosynthesis > phosphatidylcholine > phosphatidylcholine:diacylglycerol cholinephosphotransferase (PDCT) (2)
